Lipoprotein biosynthesis (N-acyl transfer) in Mesonia hippocampi

Class: Protein modification. Proteins placed by automatic annotation (unreviewed entries).

Member: apolipoprotein N-acyltransferase (EC 2.3.1.269). Genes: lnt (GGR32_001142, A0A840EP58)
  N-terminal S-1,2-diacyl-sn-glyceryl-L-cysteinyl-[lipoprotein] + a glycerophospholipid = N-acyl-S-1,2-diacyl-sn-glyceryl-L-cysteinyl-[lipoprotein] + a 2-acyl-sn-glycero-3-phospholipid + H(+) [RHEA:48228]
